# Methane metabolism - Fontisubflavum oceani
KEGG pathway rhoc00680
Organism: Fontisubflavum oceani (Prokaryotes > Bacteria > Alphaproteobacteria > Fontisubflavum)
Genes are placed on KEGG's reference pathway by orthology. The organism may not use every step.
Class: Metabolism > Energy metabolism

Methane is metabolized principally by methanotrophs and methanogens in the global carbon cycle. Methanotrophs consume methane as the only source of carbon, while methanogens produce methane as a metabolic byproduct. Methylotrophs, which are microorganisms that can obtain energy for growth by oxidizing one-carbon compounds, such as methanol and methane, are situated between methanotrophs and methanogens. Methanogens can obtain energy for growth by converting a limited number of substrates to methane under anaerobic conditions. Three types of methanogenic pathways are known: CO2 to methane, methanol to methane, and acetate to methane. Methanogens use 2-mercaptoethanesulfonate (CoM; coenzyme M) as the terminal methyl carrier in methanogenesis and have four enzymes for CoM biosynthesis. Coenzyme B-Coenzyme M heterodisulfide reductase (Hdr), requiring for the final reaction steps of methanogenic pathway, is divided into two types: cytoplasmic HdrABC in most methanogens and membrane-bound HdrED in Methanosarcina species. In methanotrophs and methyltrophs methane is oxidized to form formaldehyde, which is at the diverging point for further oxidation to CO2 for energy source and assimilation for biosynthesis. There are three pathways that convert formaldehyde to C2 or C3 compounds: serine pathway, ribulose monophosphate pathway, and xylulose monophosphate pathway. The first two pathways are found in prokaryotes and the third is found in yeast. As a special case of methylotrophs, various amines can be used as carbon sources in trimethylamine metabolism.

Formaldehyde assimilation, ribulose monophosphate pathway (module M00345, partly present)
1. D-Ribulose 5-phosphate + Formaldehyde => D-arabino-Hex-3-ulose 6-phosphate. Reaction R05338. No gene is listed for this step.
2. D-arabino-Hex-3-ulose 6-phosphate => D-Fructose 6-phosphate. Reaction R05339. No gene is listed for this step.
3. D-Fructose 6-phosphate => D-Fructose 1,6-bisphosphate. ATP + D-Fructose 6-phosphate <=> ADP + D-Fructose 1,6-bisphosphate (R00756, EC 2.7.1.11). Catalysed by 6-phosphofructokinase 2: QTA57_10575.
4. D-Fructose 1,6-bisphosphate <=> D-Glyceraldehyde 3-phosphate. D-Fructose 1,6-bisphosphate <=> Glycerone phosphate + D-Glyceraldehyde 3-phosphate (R01068, EC 4.1.2.13). Catalysed by fructose-bisphosphate aldolase, class I: QTA57_11905; fructose-bisphosphate aldolase, class II: QTA57_10635.

Further reactions
Glycine => L-Serine. 5,10-Methylenetetrahydrofolate + Glycine + H2O <=> Tetrahydrofolate + L-Serine (R00945, EC 2.1.2.1). Catalysed by glycine hydroxymethyltransferase: glyA (QTA57_10260).
L-Serine => Hydroxypyruvate. L-Serine + Glyoxylate <=> Hydroxypyruvate + Glycine (R00588, EC 2.6.1.45). Catalysed by alanine-glyoxylate transaminase / serine-glyoxylate transaminase / serine-pyruvate transaminase: QTA57_07730, QTA57_08480.
Oxaloacetate => (S)-Malate. (S)-Malate + NAD+ <=> Oxaloacetate + NADH + H+ (R00342, EC 1.1.1.37). Catalysed by malate dehydrogenase: mdh (QTA57_01865).
L-Malyl-CoA => Glyoxylate. L-Malyl-CoA <=> Acetyl-CoA + Glyoxylate (R00473, EC 4.1.3.24). Catalysed by malyl-CoA/(S)-citramalyl-CoA lyase: QTA57_06920.
(2R)-3-Sulfolactate => 3-Sulfopyruvate. (2R)-3-Sulfolactate + NAD+ <=> 3-Sulfopyruvate + NADH + H+ (R07136, EC 1.1.1.37). Catalysed by malate dehydrogenase: mdh.
D-Fructose 1,6-bisphosphate => D-Fructose 6-phosphate. D-Fructose 1,6-bisphosphate + H2O <=> D-Fructose 6-phosphate + Orthophosphate (R00762, EC 3.1.3.11). Catalysed by fructose-1,6-bisphosphatase II / sedoheptulose-1,7-bisphosphatase: glpX (QTA57_10235).
L-Serine => 5,10-Methylenetetrahydromethanopterin. L-Serine + 5,6,7,8-Tetrahydromethanopterin <=> 5,10-Methylenetetrahydromethanopterin + Glycine + H2O (R09099, EC 2.1.2.1). Catalysed by glycine hydroxymethyltransferase: glyA.
Formate => CO2. Formate + NAD+ <=> H+ + CO2 + NADH (R00519, EC 1.17.1.9). Catalysed by formate dehydrogenase major subunit: QTA57_10815; formate dehydrogenase iron-sulfur subunit: fdh3B (QTA57_10820); formate dehydrogenase subunit gamma: QTA57_10825; formate dehydrogenase beta subunit: QTA57_00015.
S-(Hydroxymethyl)glutathione => S-Formylglutathione. S-(Hydroxymethyl)glutathione + NAD+ <=> S-Formylglutathione + NADH + H+ (R06983, EC 1.1.1.284). Catalysed by S-(hydroxymethyl)glutathione dehydrogenase / alcohol dehydrogenase: QTA57_04760.
S-Formylglutathione => Formate. S-Formylglutathione + H2O <=> Formate + Glutathione (R00527, EC 3.1.2.12). Catalysed by S-formylglutathione hydrolase: fghA (QTA57_04735).
N-Methyl-L-glutamate => Formaldehyde. N-Methyl-L-glutamate + Acceptor + H2O <=> L-Glutamate + Formaldehyde + Reduced acceptor (R00609, EC 1.5.99.5). Catalysed by methylglutamate dehydrogenase subunit A: QTA57_08565; methylglutamate dehydrogenase subunit B: QTA57_08560; methylglutamate dehydrogenase subunit C: QTA57_08555.
Trimethylamine N-oxide => Trimethylamine. Trimethylamine + 2 Ferricytochrome c + H2O <=> Trimethylamine N-oxide + 2 Ferrocytochrome c + 2 H+ (R02560, EC 1.7.2.3). Catalysed by trimethylamine-N-oxide reductase (cytochrome c): QTA57_14205.

Compounds on the reference map, across all species
CO2; Pyruvate; Acetyl-CoA; Acetate; Oxaloacetate; Glycine; Glyoxylate; Formate; L-Serine; Formaldehyde; Phosphoenolpyruvate; L-Tyrosine; D-Fructose 6-phosphate; Tetrahydrofolate; Glycerone phosphate; D-Glyceraldehyde 3-phosphate; Methanol; 5,10-Methylenetetrahydrofolate; (S)-Malate; Hydroxypyruvate; Glycerone; 3-Phospho-D-glycerate; D-Ribulose 5-phosphate; Methylamine; Acetyl phosphate; D-Xylulose 5-phosphate; CO; D-Glycerate; 2-Oxoadipate; D-Fructose 1,6-bisphosphate; Tyramine; Dimethylamine; Trimethylamine; Sulfoacetaldehyde; 2-Phospho-D-glycerate; Methanofuran; Coenzyme F420; Formylmethanofuran; O-Phospho-L-serine; S-Formylglutathione; N-Methyl-L-glutamate; Reduced coenzyme F420; Trimethylamine N-oxide; 5,6,7,8-Tetrahydromethanopterin; 5-Formyl-5,6,7,8-tetrahydromethanopterin; Methane; 3-Phosphonooxypyruvate; Coenzyme M; 2-(Methylthio)ethanesulfonate; 5,10-Methenyltetrahydromethanopterin; L-Malyl-CoA; 5,10-Methylenetetrahydromethanopterin; 5-Methyl-5,6,7,8-tetrahydromethanopterin; Coenzyme B; 5-Amino-6-(1-D-ribitylamino)uracil; Coenzyme M 7-mercaptoheptanoylthreonine-phosphate heterodisulfide; 3-Sulfopyruvate; D-arabino-Hex-3-ulose 6-phosphate; (2R)-O-Phospho-3-sulfolactate; (2R)-3-Sulfolactate; S-(Hydroxymethyl)glutathione; (R)-(Homo)2-citrate; 2-Oxopimelate; 2-Oxosuberate; 7-Oxoheptanoic acid; 7-Mercaptoheptanoic acid; 7-Mercaptoheptanoylthreonine; (-)-threo-Iso(homo)2-citrate; (R)-(Homo)3-citrate; (-)-threo-Iso(homo)3-citrate; 5-Methyl-H4SPT; Tetrahydrosarcinapterin; Coenzyme F420-3; Coenzyme F420-1; Coenzyme F420-0; 7,8-Didemethyl-8-hydroxy-5-deazariboflavin; (2S)-Lactyl-2-diphospho-5'-guanosine; (2S)-2-Phospholactate; cis-(Homo)2-aconitate; cis-(Homo)3-aconitate; gamma-Glutamyltyramine; (5-Formylfuran-3-yl)methyl phosphate; [5-(Aminomethyl)furan-3-yl]methyl phosphate; [5-(Aminomethyl)furan-3-yl]methyl diphosphate; (4-{4-[2-(gamma-L-Glutamylamino)ethyl]phenoxymethyl}furan-2-yl)methanamine; 5-Amino-5-(4-hydroxybenzyl)-6-(D-ribitylimino)-5,6-dihydrouracil; Dehydro coenzyme F420-0; Enolpyruvoyl-2-diphospho-5'-guanosine

Related pathways
Glycolysis / Gluconeogenesis; Pentose phosphate pathway; Glycine, serine and threonine metabolism; Lysine biosynthesis; Glyoxylate and dicarboxylate metabolism; Other carbon fixation pathways; Riboflavin metabolism; Folate biosynthesis; Nitrogen metabolism; Sulfur metabolism
